Lycopene biosynthesis in Glycine soja

Class: Carotenoid biosynthesis. Proteins placed by automatic annotation (unreviewed entries).

Member: 15-cis-phytoene desaturase (EC 1.3.5.5). Genes: D0Y65_047107 (A0A445FM57), D0Y65_037192 (A0A445HIH8)
  2 a plastoquinone + 15-cis-phytoene = 9,9',15-tri-cis-zeta-carotene + 2 a plastoquinol [RHEA:30287]
Member: 9,9'-di-cis-zeta-carotene desaturase (EC 1.3.5.6). Genes: D0Y65_054918 (A0A0B2Q416), D0Y65_027226 (A0A445IN70)
  9,9'-di-cis-zeta-carotene + 2 a quinone = 7,7',9,9'-tetra-cis-lycopene + 2 a quinol [RHEA:30955]
Member: prolycopene isomerase (EC 5.2.1.13). Genes: D0Y65_026417 (A0A445IJX4)
  7,7',9,9'-tetra-cis-lycopene = all-trans-lycopene [RHEA:30971]
